A KEGG organism pathway
Organism: Dechloromonas denitrificans (Prokaryotes > Bacteria > Betaproteobacteria > Dechloromonas)
Projected from a reference pathway through KEGG orthologs, so not all of it need apply to this organism.

[Reactions]
  Trinitrotoluene => 4-Hydroxylamino-2,6-dinitrotoluene. Trinitrotoluene + 2 NADPH + 2 H+ <=> 4-Hydroxylamino-2,6-dinitrotoluene + 2 NADP+ + H2O (R08014, EC 1.-.-.-). Catalysed by nitroreductase / dihydropteridine reductase: nfsB (KI615_17075); N-ethylmaleimide reductase: KI615_08310, KI615_16355.
  2,4-Diamino-6-nitrotoluene <=> 2,4-Diamino-6-hydroxylaminotoluene (R08034, EC 1.12.99.6). Catalysed by hydrogenase large subunit: KI615_20750; hydrogenase small subunit: KI615_20755; uptake hydrogenase small subunit: KI615_20655; uptake hydrogenase large subunit: KI615_20650.
  Trinitrotoluene => 4-Hydroxylamino-2,6-dinitrotoluene. Trinitrotoluene + 2 NADH + 2 H+ <=> 4-Hydroxylamino-2,6-dinitrotoluene + 2 NAD+ + H2O (R08017, EC 1.-.-.-). Catalysed by nitroreductase / dihydropteridine reductase: nfsB; N-ethylmaleimide reductase: KI615_08310, KI615_16355.
  Trinitrotoluene => 2-Hydroxylamino-4,6-dinitrotoluene. Trinitrotoluene + 2 NADH + 2 H+ <=> 2-Hydroxylamino-4,6-dinitrotoluene + 2 NAD+ + H2O (R08042, EC 1.-.-.-). Catalysed by nitroreductase / dihydropteridine reductase: nfsB; N-ethylmaleimide reductase: KI615_08310, KI615_16355.

Name of this pathway: Nitrotoluene degradation - Dechloromonas denitrificans
KEGG pathway dden00633
Class: Metabolism > Xenobiotics biodegradation and metabolism
